D-glucarate degradation in Streptomyces griseoloalbus

Class: Carbohydrate acid metabolism. Proteins placed by automatic annotation (unreviewed entries).

Sub-pathway: 2,5-dioxopentanoate from D-glucarate
Step 2 of 2: 5-dehydro-4-deoxyglucarate dehydratase (EC 4.2.1.41). Genes: FHS32_004139 (A0A7W8BS01), FHS32_005462 (A0A7W8BSK0), FHS32_003614 (A0A7W8F890)
  5-dehydro-4-deoxy-D-glucarate + H(+) = 2,5-dioxopentanoate + CO2 + H2O [RHEA:24608]
